A KEGG organism pathway
Organism: Corynebacterium confusum (Prokaryotes > Bacteria > Actinomycetota > Corynebacterium)
Projected from a reference pathway through KEGG orthologs, so not all of it need apply to this organism.

[Genes]
  wecA (CCONF_05010): Decaprenyl-phosphate N-acetylglucosaminephosphotransferase [K02851; EC 2.7.8.33, 2.7.8.35]
  cysE (CCONF_09550): Serine acetyltransferase [K00640; EC 2.3.1.30]

Name of this pathway: Exopolysaccharide biosynthesis - Corynebacterium confusum
KEGG pathway ccou00543
Class: Metabolism > Glycan biosynthesis and metabolism
